Heme biosynthesis in Varunaivibrio sulfuroxidans TC8

Genome GCF_029318635.1 (Alphaproteobacteria); 9 of 14 orthologous groups present.

- GlnS, Glutamyl-tRNA synthetase (COG0008; EC 6.1.1.17): P3M64_RS03115 (WP_132938135.1, 468 aa), P3M64_RS07230 (WP_207893172.1, 296 aa), P3M64_RS10550 (WP_132939896.1, 443 aa)
- HemA, Glutamyl-tRNA reductase (COG0373; EC 1.2.1.70): P3M64_RS08085 (WP_132937813.1, 439 aa)
- HemB, Delta-aminolevulinic acid dehydratase (porphobilinogen synthase) (COG0113; EC 4.2.1.24): P3M64_RS02755 (WP_132938200.1, 338 aa)
- HemC, Porphobilinogen deaminase (COG0181; EC 2.5.1.61): P3M64_RS09550 (WP_132937563.1, 314 aa)
- HemD, Uroporphyrinogen-III synthase (COG1587; EC 4.2.1.75): P3M64_RS09555 (WP_132937562.1, 234 aa)
- HemE, Uroporphyrinogen-III decarboxylase (COG0407; EC 4.1.1.37): P3M64_RS09290 (WP_243644687.1, 327 aa)
- HemN, Coproporphyrinogen III oxidase, SAM-dependent (COG0635; EC 1.3.98.3): P3M64_RS03955 (WP_132937990.1, 449 aa), P3M64_RS09085 (WP_132937643.1, 382 aa)
- HemJ, Protoporphyrinogen oxidase HemJ (COG1981; EC 1.3.99.-): P3M64_RS09300 (WP_243644686.1, 124 aa)
- HemH, Protoheme ferro-lyase (ferrochelatase) (COG0276; EC 4.99.1.1): P3M64_RS09295 (WP_132937607.1, 355 aa)
Not found in this genome: HemL (COG0001), HemF (COG0408), FldA (COG0716), HemY (COG1232), CysG2 (COG1648)
